Organism: Trichophyton verrucosum HKI 0517. Proteins placed by automatic annotation (unreviewed entries).

Sub-pathway: acetoacetate from (S)-3-hydroxy-3-methylglutaryl-CoA
Step 1 of 1: hydroxymethylglutaryl-CoA lyase (EC 4.1.3.4). Genes: TRV_06573 (D4DHB7)
  (3S)-3-hydroxy-3-methylglutaryl-CoA = acetoacetate + acetyl-CoA [RHEA:24404]

Pathway: (S)-3-hydroxy-3-methylglutaryl-CoA degradation (metabolic intermediate metabolism) in Trichophyton verrucosum HKI 0517.
